Vibrio_splendidus_S43_bc38_testmultiplegenomes (TheMEMOLab/SalmonMicrobialGenomeAtlas_SMGA): Fatty acid synthesis
Organism: Vibrio splendidus
83 reactions and 25 genes.

1. 10-methyl-3-hydroxy-dodecanoyl-ACP hydro-lyase (3HAD10M12)
   10-methyl-3-hydroxy-dodecanoyl-ACP => 10-methyl-trans-dodec-2-enoyl-ACP + H2O  (cytosol)
   Genes: Vibrio_splendidus_S43_bc38__testmultiplegenomes.RAST.CDS.737 or Vibrio_splendidus_S43_bc38__testmultiplegenomes.RAST.CDS.1529

2. 11-methyl-3-hydroxy-dodecanoyl-ACP hydro-lyase (3HAD11M12)
   11-methyl-3-hydroxy-dodecanoyl-ACP => 11-methyl-trans-dodec-2-enoyl-ACP + H2O  (cytosol)
   Genes: Vibrio_splendidus_S43_bc38__testmultiplegenomes.RAST.CDS.1529 or Vibrio_splendidus_S43_bc38__testmultiplegenomes.RAST.CDS.737

3. 3-hydroxyacyl-[acyl-carrier-protein] dehydratase (n-C12:1) (3HAD121), EC 4.2.1.61
   (R)-3-hydroxy-cis-dodec-5-enoyl-[acyl-carrier protein] => H2O + trans-3-cis-5-dodecenoyl-[acyl-carrier protein]  (cytosol)
   Genes: Vibrio_splendidus_S43_bc38__testmultiplegenomes.RAST.CDS.1529 or Vibrio_splendidus_S43_bc38__testmultiplegenomes.RAST.CDS.737

4. 12-methyl-3-hydroxy-tetra-decanoyl-ACP hydro-lyase (3HAD12M14)
   12-methyl-3-hydroxy-tetra-decanoyl-ACP => 12-methyl-trans-tetra-dec-2-enoyl-ACP + H2O  (cytosol)
   Genes: Vibrio_splendidus_S43_bc38__testmultiplegenomes.RAST.CDS.1529

5. 13-methyl-3-hydroxy-tetra-decanoyl-ACP hydro-lyase (3HAD13M14)
   13-methyl-3-hydroxy-tetra-decanoyl-ACP => 13-methyl-trans-tetra-dec-2-enoyl-ACP + H2O  (cytosol)
   Genes: Vibrio_splendidus_S43_bc38__testmultiplegenomes.RAST.CDS.1529

6. 3-hydroxyacyl-[acyl-carrier-protein] dehydratase (n-C14:1) (3HAD141), EC 4.2.1.61
   (R)-3-hydroxy-cis-myristol-7-eoyl-[acyl-carrier protein] => H2O + trans-3-cis-7-myristoleoyl-[acyl-carrier protein]  (cytosol)
   Genes: Vibrio_splendidus_S43_bc38__testmultiplegenomes.RAST.CDS.737 or Vibrio_splendidus_S43_bc38__testmultiplegenomes.RAST.CDS.1529

7. 14-methyl-3-hydroxy-hexa-decanoyl-ACP hydro-lyase (3HAD14M16)
   14-methyl-3-hydroxy-hexa-decanoyl-ACP => 14-methyl-trans-hexa-dec-2-enoyl-ACP + H2O  (cytosol)
   Genes: Vibrio_splendidus_S43_bc38__testmultiplegenomes.RAST.CDS.737 or Vibrio_splendidus_S43_bc38__testmultiplegenomes.RAST.CDS.1529

8. 15-methyl-3-hydroxy-hexa-decanoyl-ACP hydro-lyase (3HAD15M16)
   15-methyl-3-hydroxy-hexa-decanoyl-ACP => 15-methyl-trans-hexa-dec-2-enoyl-ACP + H2O  (cytosol)
   Genes: Vibrio_splendidus_S43_bc38__testmultiplegenomes.RAST.CDS.1529 or Vibrio_splendidus_S43_bc38__testmultiplegenomes.RAST.CDS.737

9. 3-hydroxyacyl-[acyl-carrier-protein] dehydratase (n-C16:1) (3HAD161), EC 4.2.1.61
   (R)-3-hydroxy-cis-palm-9-eoyl-[acyl-carrier protein] => H2O + trans-3-cis-9-palmitoleoyl-[acyl-carrier protein]  (cytosol)
   Genes: Vibrio_splendidus_S43_bc38__testmultiplegenomes.RAST.CDS.1529

10. 3-hydroxyacyl-[acyl-carrier-protein] dehydratase (n-C18:1) (3HAD181), EC 4.2.1.61
   (R)-3-hydroxy-cis-vacc-11-enoyl-[acyl-carrier protein] => H2O + trans-3-cis-11-vacceoyl-[acyl-carrier protein]  (cytosol)
   Genes: Vibrio_splendidus_S43_bc38__testmultiplegenomes.RAST.CDS.1529

11. 4-methyl-3-hydroxy-hexanoyl-ACP hydro-lyase (3HAD4M6)
   4-methyl-3-hydroxy-hexanoyl-ACP => 4-methyl-trans-hex-2-enoyl-ACP + H2O  (cytosol)
   Genes: Vibrio_splendidus_S43_bc38__testmultiplegenomes.RAST.CDS.737 or Vibrio_splendidus_S43_bc38__testmultiplegenomes.RAST.CDS.1529

12. 5-methyl-3-hydroxy-hexanoyl-ACP hydro-lyase (3HAD5M6)
   5-methyl-3-hydroxy-hexanoyl-ACP => 5-methyl-trans-hex-2-enoyl-ACP + H2O  (cytosol)
   Genes: Vibrio_splendidus_S43_bc38__testmultiplegenomes.RAST.CDS.737 or Vibrio_splendidus_S43_bc38__testmultiplegenomes.RAST.CDS.1529

13. 6-methyl-3-hydroxy-octanoyl-ACP hydro-lyase (3HAD6M8)
   6-methyl-3-hydroxy-octanoyl-ACP => 6-methyl-trans-oct-2-enoyl-ACP + H2O  (cytosol)
   Genes: Vibrio_splendidus_S43_bc38__testmultiplegenomes.RAST.CDS.1529

14. 7-methyl-3-hydroxy-octanoyl-ACP hydro-lyase (3HAD7M8)
   7-methyl-3-hydroxy-octanoyl-ACP => 7-methyl-trans-oct-2-enoyl-ACP + H2O  (cytosol)
   Genes: Vibrio_splendidus_S43_bc38__testmultiplegenomes.RAST.CDS.737 or Vibrio_splendidus_S43_bc38__testmultiplegenomes.RAST.CDS.1529

15. 8-methyl-3-hydroxy-decanoyl-ACP hydro-lyase (3HAD8M10)
   8-methyl-3-hydroxy-decanoyl-ACP => 8-methyl-trans-dec-2-enoyl-ACP + H2O  (cytosol)
   Genes: Vibrio_splendidus_S43_bc38__testmultiplegenomes.RAST.CDS.1529

16. 9-methyl-3-hydroxy-decanoyl-ACP hydro-lyase (3HAD9M10)
   9-methyl-3-hydroxy-decanoyl-ACP => 9-methyl-trans-dec-2-enoyl-ACP + H2O  (cytosol)
   Genes: Vibrio_splendidus_S43_bc38__testmultiplegenomes.RAST.CDS.1529

17. acyl-CoA dehydrogenase (hexanoyl-CoA) (ACOAD2f), EC 1.3.99.3
   FAD + Hexanoyl-CoA (n-C6:0CoA) <=> FADH2 + trans-Hex-2-enoyl-CoA  (cytosol)
   Genes: Vibrio_splendidus_S43_bc38__testmultiplegenomes.RAST.CDS.2009 or Vibrio_splendidus_S43_bc38__testmultiplegenomes.RAST.CDS.755

18. 3-hydroxyacyl-CoA dehydratase (3-hydroxyhexanoyl-CoA) (ECOAH2), EC 4.2.1.17, 4.2.1.74
   (S)-3-Hydroxyhexanoyl-CoA <=> H2O + trans-Hex-2-enoyl-CoA  (cytosol)
   Genes: Vibrio_splendidus_S43_bc38__testmultiplegenomes.RAST.CDS.2403 or Vibrio_splendidus_S43_bc38__testmultiplegenomes.RAST.CDS.18 or Vibrio_splendidus_S43_bc38__testmultiplegenomes.RAST.CDS.4906 or Vibrio_splendidus_S43_bc38__testmultiplegenomes.RAST.CDS.4474

19. acyl-CoA dehydrogenase (octanoyl-CoA) (ACOAD3f), EC 1.3.3.6, 1.3.8.7, 1.3.8.8
   FAD + Octanoyl-CoA (n-C8:0CoA) <=> FADH2 + trans-Oct-2-enoyl-CoA  (cytosol)
   Genes: Vibrio_splendidus_S43_bc38__testmultiplegenomes.RAST.CDS.2009 or Vibrio_splendidus_S43_bc38__testmultiplegenomes.RAST.CDS.755

20. 3-hydroxyacyl-CoA dehydratase (3-hydroxyoctanoyl-CoA) (ECOAH3), EC 4.2.1.17, 4.2.1.74
   (S)-3-Hydroxyoctanoyl-CoA <=> H2O + trans-Oct-2-enoyl-CoA  (cytosol)
   Genes: Vibrio_splendidus_S43_bc38__testmultiplegenomes.RAST.CDS.2403 or Vibrio_splendidus_S43_bc38__testmultiplegenomes.RAST.CDS.18 or Vibrio_splendidus_S43_bc38__testmultiplegenomes.RAST.CDS.4474 or Vibrio_splendidus_S43_bc38__testmultiplegenomes.RAST.CDS.4906

21. acyl-CoA dehydrogenase (decanoyl-CoA) (ACOAD4f), EC 1.3.99.3
   Decanoyl-CoA (n-C10:0CoA) + FAD <=> trans-Dec-2-enoyl-CoA + FADH2  (cytosol)
   Genes: Vibrio_splendidus_S43_bc38__testmultiplegenomes.RAST.CDS.2009 or Vibrio_splendidus_S43_bc38__testmultiplegenomes.RAST.CDS.755

22. 3-hydroxyacyl-CoA dehydratase (3-hydroxydecanoyl-CoA) (ECOAH4), EC 4.2.1.17, 4.2.1.74
   (S)-3-Hydroxydecanoyl-CoA <=> trans-Dec-2-enoyl-CoA + H2O  (cytosol)
   Genes: Vibrio_splendidus_S43_bc38__testmultiplegenomes.RAST.CDS.18 or Vibrio_splendidus_S43_bc38__testmultiplegenomes.RAST.CDS.2403 or Vibrio_splendidus_S43_bc38__testmultiplegenomes.RAST.CDS.4906 or Vibrio_splendidus_S43_bc38__testmultiplegenomes.RAST.CDS.4474

23. acyl-CoA dehydrogenase (dodecanoyl-CoA) (ACOAD5f), EC 1.3.3.6, 1.3.8.7, 1.3.8.8
   Dodecanoyl-CoA (n-C12:0CoA) + FAD <=> trans-Dodec-2-enoyl-CoA + FADH2  (cytosol)
   Genes: Vibrio_splendidus_S43_bc38__testmultiplegenomes.RAST.CDS.2009

24. 3-hydroxyacyl-CoA dehydratase (3-hydroxydodecanoyl-CoA) (ECOAH5), EC 4.2.1.17, 4.2.1.74
   (S)-3-Hydroxydodecanoyl-CoA <=> trans-Dodec-2-enoyl-CoA + H2O  (cytosol)
   Genes: Vibrio_splendidus_S43_bc38__testmultiplegenomes.RAST.CDS.18 or Vibrio_splendidus_S43_bc38__testmultiplegenomes.RAST.CDS.2403 or Vibrio_splendidus_S43_bc38__testmultiplegenomes.RAST.CDS.4906 or Vibrio_splendidus_S43_bc38__testmultiplegenomes.RAST.CDS.4474

25. 3-hydroxyacyl-CoA dehydratase (3-hydroxyisobutyryl-CoA) (ECOAH12), EC 4.2.1.17
   2-Methylprop-2-enoyl-CoA + H2O => (S)-3-Hydroxyisobutyryl-CoA  (cytosol)
   Genes: Vibrio_splendidus_S43_bc38__testmultiplegenomes.RAST.CDS.4906 or Vibrio_splendidus_S43_bc38__testmultiplegenomes.RAST.CDS.4474 or Vibrio_splendidus_S43_bc38__testmultiplegenomes.RAST.CDS.18 or Vibrio_splendidus_S43_bc38__testmultiplegenomes.RAST.CDS.2403

26. 3-hydroxyacyl-CoA dehydratase (3-hydroxytetradecanoyl-CoA) (ECOAH6), EC 4.2.1.17, 4.2.1.74
   (S)-3-Hydroxytetradecanoyl-CoA <=> H2O + trans-Tetradec-2-enoyl-CoA  (cytosol)
   Genes: Vibrio_splendidus_S43_bc38__testmultiplegenomes.RAST.CDS.4474 or Vibrio_splendidus_S43_bc38__testmultiplegenomes.RAST.CDS.4906 or Vibrio_splendidus_S43_bc38__testmultiplegenomes.RAST.CDS.2403 or Vibrio_splendidus_S43_bc38__testmultiplegenomes.RAST.CDS.18

27. acyl-CoA dehydrogenase (tetradecanoyl-CoA) (ACOAD6f), EC 1.3.3.6, 1.3.8.7, 1.3.8.8
   FAD + Tetradecanoyl-CoA (n-C14:0CoA) <=> FADH2 + trans-Tetradec-2-enoyl-CoA  (cytosol)
   Genes: Vibrio_splendidus_S43_bc38__testmultiplegenomes.RAST.CDS.2009 or Vibrio_splendidus_S43_bc38__testmultiplegenomes.RAST.CDS.755

28. 3-hydroxyacyl-CoA dehydratase (3-hydroxyhexadecanoyl-CoA) (ECOAH7), EC 4.2.1.17, 4.2.1.74
   (S)-3-Hydroxyhexadecanoyl-CoA <=> H2O + trans-Hexadec-2-enoyl-CoA  (cytosol)
   Genes: Vibrio_splendidus_S43_bc38__testmultiplegenomes.RAST.CDS.4906 or Vibrio_splendidus_S43_bc38__testmultiplegenomes.RAST.CDS.4474 or Vibrio_splendidus_S43_bc38__testmultiplegenomes.RAST.CDS.18 or Vibrio_splendidus_S43_bc38__testmultiplegenomes.RAST.CDS.2403

29. acyl-CoA dehydrogenase (hexadecanoyl-CoA) (ACOAD7f), EC 1.3.3.6, 1.3.8.7, 1.3.8.8
   FAD + Palmitoyl-CoA (n-C16:0CoA) <=> FADH2 + trans-Hexadec-2-enoyl-CoA  (cytosol)
   Genes: Vibrio_splendidus_S43_bc38__testmultiplegenomes.RAST.CDS.2009 or Vibrio_splendidus_S43_bc38__testmultiplegenomes.RAST.CDS.755

30. 2-Methylprop-2-enoyl-CoA (2-Methylbut-2-enoyl-CoA) (ECOAH9)
   2-methylcrotonoyl-CoA(4-) + H2O <=> (2S,3S)-3-hydroxy-2-methylbutanoyl-CoA(4-)  (cytosol)
   Genes: Vibrio_splendidus_S43_bc38__testmultiplegenomes.RAST.CDS.4474 or Vibrio_splendidus_S43_bc38__testmultiplegenomes.RAST.CDS.4906 or Vibrio_splendidus_S43_bc38__testmultiplegenomes.RAST.CDS.2403 or Vibrio_splendidus_S43_bc38__testmultiplegenomes.RAST.CDS.18

31. 3-hydroxyacyl-CoA dehydrogenase (2-Methylacetoacetyl-CoA) (HACD9), EC 1.1.1.178, 1.1.1.35
   (2S,3S)-3-hydroxy-2-methylbutanoyl-CoA(4-) + NAD+ <=> 2-methylacetoacetyl-CoA(4-) + H+ + NADH  (cytosol)
   Genes: Vibrio_splendidus_S43_bc38__testmultiplegenomes.RAST.CDS.18 or Vibrio_splendidus_S43_bc38__testmultiplegenomes.RAST.CDS.2403

32. Fatty-Acid- Coenzyme A Ligase (Tetradecanoate) (FACOAL140i)
   ATP + CoA + tetradecanoate (n-C14:0) => AMP + Diphosphate + Tetradecanoyl-CoA (n-C14:0CoA)  (cytosol)
   Genes: Vibrio_splendidus_S43_bc38__testmultiplegenomes.RAST.CDS.605 or Vibrio_splendidus_S43_bc38__testmultiplegenomes.RAST.CDS.882 or Vibrio_splendidus_S43_bc38__testmultiplegenomes.RAST.CDS.2865 or Vibrio_splendidus_S43_bc38__testmultiplegenomes.RAST.CDS.3361

33. C160 Fatty Acid Activation (FACOAL160i)
   ATP + CoA + Hexadecanoate (n-C16:0) => AMP + Palmitoyl-CoA (n-C16:0CoA) + Diphosphate  (cytosol)
   Genes: Vibrio_splendidus_S43_bc38__testmultiplegenomes.RAST.CDS.2865 or Vibrio_splendidus_S43_bc38__testmultiplegenomes.RAST.CDS.3361 or Vibrio_splendidus_S43_bc38__testmultiplegenomes.RAST.CDS.882 or Vibrio_splendidus_S43_bc38__testmultiplegenomes.RAST.CDS.605

34. Fatty-Acid- Coenzyme A Ligase (Hexadecenoate) (FACOAL161)
   ATP + CoA + Hexadecenoate (n-C16:1) <=> AMP + Hexadecenoyl-CoA (n-C16:1CoA) + Diphosphate  (cytosol)
   Genes: Vibrio_splendidus_S43_bc38__testmultiplegenomes.RAST.CDS.605 or Vibrio_splendidus_S43_bc38__testmultiplegenomes.RAST.CDS.882 or Vibrio_splendidus_S43_bc38__testmultiplegenomes.RAST.CDS.3361 or Vibrio_splendidus_S43_bc38__testmultiplegenomes.RAST.CDS.2865

35. C180 Fatty Acid Activation (FACOAL180i)
   ATP + CoA + octadecanoate (n-C18:0) => AMP + Diphosphate + Stearoyl-CoA (n-C18:0CoA)  (cytosol)
   Genes: Vibrio_splendidus_S43_bc38__testmultiplegenomes.RAST.CDS.605 or Vibrio_splendidus_S43_bc38__testmultiplegenomes.RAST.CDS.2865 or Vibrio_splendidus_S43_bc38__testmultiplegenomes.RAST.CDS.3361 or Vibrio_splendidus_S43_bc38__testmultiplegenomes.RAST.CDS.882

36. C181 Fatty Acid Activation (FACOAL181i)
   ATP + CoA + octadecenoate (n-C18:1) => AMP + Octadecenoyl-CoA (n-C18:1CoA) + Diphosphate  (cytosol)
   Genes: Vibrio_splendidus_S43_bc38__testmultiplegenomes.RAST.CDS.605 or Vibrio_splendidus_S43_bc38__testmultiplegenomes.RAST.CDS.882 or Vibrio_splendidus_S43_bc38__testmultiplegenomes.RAST.CDS.3361 or Vibrio_splendidus_S43_bc38__testmultiplegenomes.RAST.CDS.2865

37. fatty-acid--CoA ligase (ANTEISO15) (FACOALAI15)
   ATP + CoA + Fatty acid (Anteiso-C15:0) <=> fa4coa,Anteiso-C15:0 CoA Anteisopentadecanoyl-CoA + AMP + Diphosphate  (cytosol)
   Genes: Vibrio_splendidus_S43_bc38__testmultiplegenomes.RAST.CDS.882 or Vibrio_splendidus_S43_bc38__testmultiplegenomes.RAST.CDS.2865 or Vibrio_splendidus_S43_bc38__testmultiplegenomes.RAST.CDS.3361 or Vibrio_splendidus_S43_bc38__testmultiplegenomes.RAST.CDS.605

38. fatty-acid--CoA ligase (ANTEISO17) (FACOALAI17)
   ATP + CoA + Fatty acid (Anteiso-C17:0) <=> fa12coa,Anteiso-C17:0 CoA Anteisoheptadecanoyl-CoA + AMP + Diphosphate  (cytosol)
   Genes: Vibrio_splendidus_S43_bc38__testmultiplegenomes.RAST.CDS.605 or Vibrio_splendidus_S43_bc38__testmultiplegenomes.RAST.CDS.2865 or Vibrio_splendidus_S43_bc38__testmultiplegenomes.RAST.CDS.3361 or Vibrio_splendidus_S43_bc38__testmultiplegenomes.RAST.CDS.882

39. fatty-acid--CoA ligase (ISO14) (FACOALI14)
   ATP + CoA + Fatty acid (Iso-C14:0) <=> AMP + fa1coa,Iso-C14:0 CoA Isotetradecanoyl-CoA + Diphosphate  (cytosol)
   Genes: Vibrio_splendidus_S43_bc38__testmultiplegenomes.RAST.CDS.3361 or Vibrio_splendidus_S43_bc38__testmultiplegenomes.RAST.CDS.2865 or Vibrio_splendidus_S43_bc38__testmultiplegenomes.RAST.CDS.882 or Vibrio_splendidus_S43_bc38__testmultiplegenomes.RAST.CDS.605

40. fatty-acid--CoA ligase (ISO15) (FACOALI15)
   ATP + CoA + Fatty acid (Iso-C15:0) <=> AMP + fa3coa,Iso-C15:0 CoA Isopentadecanoyl-CoA + Diphosphate  (cytosol)
   Genes: Vibrio_splendidus_S43_bc38__testmultiplegenomes.RAST.CDS.882 or Vibrio_splendidus_S43_bc38__testmultiplegenomes.RAST.CDS.3361 or Vibrio_splendidus_S43_bc38__testmultiplegenomes.RAST.CDS.2865 or Vibrio_splendidus_S43_bc38__testmultiplegenomes.RAST.CDS.605

41. fatty-acid--CoA ligase (ISO16) (FACOALI16)
   ATP + CoA + Fatty acid (iso-C16:0) <=> AMP + fa6coa,Iso-C16:0 CoA Isohexadecanoyl-CoA + Diphosphate  (cytosol)
   Genes: Vibrio_splendidus_S43_bc38__testmultiplegenomes.RAST.CDS.605 or Vibrio_splendidus_S43_bc38__testmultiplegenomes.RAST.CDS.882 or Vibrio_splendidus_S43_bc38__testmultiplegenomes.RAST.CDS.2865 or Vibrio_splendidus_S43_bc38__testmultiplegenomes.RAST.CDS.3361

42. fatty-acid--CoA ligase (ISO17) (FACOALI17)
   ATP + CoA + Fatty acid (Iso-C17:0) <=> AMP + fa11coa, Iso-C17:0 CoA Isoheptadecanoyl-CoA + Diphosphate  (cytosol)
   Genes: Vibrio_splendidus_S43_bc38__testmultiplegenomes.RAST.CDS.2865 or Vibrio_splendidus_S43_bc38__testmultiplegenomes.RAST.CDS.3361 or Vibrio_splendidus_S43_bc38__testmultiplegenomes.RAST.CDS.882 or Vibrio_splendidus_S43_bc38__testmultiplegenomes.RAST.CDS.605

43. 3-hydroxyacyl-CoA dehydrogenase (acetoacetyl-CoA) (HACD1), EC 1.1.1.35
   Acetoacetyl-CoA + H+ + NADH <=> (S)-3-hydroxybutanoyl-CoA(4-) + NAD+  (cytosol)
   Genes: (Vibrio_splendidus_S43_bc38__testmultiplegenomes.RAST.CDS.2403 or Vibrio_splendidus_S43_bc38__testmultiplegenomes.RAST.CDS.18) or (Vibrio_splendidus_S43_bc38__testmultiplegenomes.RAST.CDS.2403 or Vibrio_splendidus_S43_bc38__testmultiplegenomes.RAST.CDS.18 or Vibrio_splendidus_S43_bc38__testmultiplegenomes.RAST.CDS.4474 or Vibrio_splendidus_S43_bc38__testmultiplegenomes.RAST.CDS.4906)

44. 3-hydroxyacyl-CoA dehydratase (3-hydroxybutanoyl-CoA) (ECOAH1), EC 4.2.1.150, 4.2.1.17, 4.2.1.55
   (S)-3-hydroxybutanoyl-CoA(4-) <=> crotonoyl-CoA(4-) + H2O  (cytosol)
   Genes: Vibrio_splendidus_S43_bc38__testmultiplegenomes.RAST.CDS.4906 or Vibrio_splendidus_S43_bc38__testmultiplegenomes.RAST.CDS.4474 or Vibrio_splendidus_S43_bc38__testmultiplegenomes.RAST.CDS.2403 or Vibrio_splendidus_S43_bc38__testmultiplegenomes.RAST.CDS.18

45. 3-hydroxyacyl-CoA dehydrogenase (3-oxohexanoyl-CoA) (HACD2), EC 1.1.1.211, 1.1.1.35
   3-Oxohexanoyl-CoA + H+ + NADH <=> (S)-3-Hydroxyhexanoyl-CoA + NAD+  (cytosol)
   Genes: Vibrio_splendidus_S43_bc38__testmultiplegenomes.RAST.CDS.2403 or Vibrio_splendidus_S43_bc38__testmultiplegenomes.RAST.CDS.18

46. 3-hydroxyadipyl-CoA dehydrogenase (NADH) (HADPCOADH3), EC 1.1.1.157, 1.1.1.35
   (3S)-3-Hydroxyadipyl-CoA + NAD+ => H+ + NADH + 3-Oxoadipyl-CoA  (cytosol)
   Genes: Vibrio_splendidus_S43_bc38__testmultiplegenomes.RAST.CDS.2403 or Vibrio_splendidus_S43_bc38__testmultiplegenomes.RAST.CDS.18

47. beta-ketoacyl-ACP synthase (KAS14), EC 2.3.1.-, 2.3.1.179, 2.3.1.180
   Acetyl-ACP + H+ + Malonyl-[acyl-carrier protein] => acyl carrier protein + Acetoacetyl-ACP + CO2  (cytosol)
   Genes: Vibrio_splendidus_S43_bc38__testmultiplegenomes.RAST.CDS.900 or Vibrio_splendidus_S43_bc38__testmultiplegenomes.RAST.CDS.2497 or Vibrio_splendidus_S43_bc38__testmultiplegenomes.RAST.CDS.1025 or Vibrio_splendidus_S43_bc38__testmultiplegenomes.RAST.CDS.2494 or Vibrio_splendidus_S43_bc38__testmultiplegenomes.RAST.CDS.2481

48. acyl-[acyl-carrier-protein] synthetase  (n-C14:1) (AACPS2), EC 6.2.1.20
   acyl carrier protein + ATP + tetradecenoate (n-C14:1) => AMP + Diphosphate + cis-tetradec-7-enoyl-[acyl-carrier protein] (n-C14:1)  (cytosol)
   Genes: Vibrio_splendidus_S43_bc38__testmultiplegenomes.RAST.CDS.2484 or Vibrio_splendidus_S43_bc38__testmultiplegenomes.RAST.CDS.1024 or Vibrio_splendidus_S43_bc38__testmultiplegenomes.RAST.CDS.2483

49. acyl-[acyl-carrier-protein] synthetase  (n-C16:0) (AACPS3), EC 6.2.1.20
   acyl carrier protein + ATP + Hexadecanoate (n-C16:0) => AMP + Palmitoyl-ACP (n-C16:0ACP) + Diphosphate  (cytosol)
   Genes: Vibrio_splendidus_S43_bc38__testmultiplegenomes.RAST.CDS.2352

50. 3-oxoacyl-[acyl-carrier-protein] synthase (n-C18:0) (3OAS180), EC 2.3.1.41
   H+ + Malonyl-[acyl-carrier protein] + Palmitoyl-ACP (n-C16:0ACP) => 3-Oxooctadecanoyl-[acyl-carrier protein] + acyl carrier protein + CO2  (cytosol)
   Genes: Vibrio_splendidus_S43_bc38__testmultiplegenomes.RAST.CDS.900 or Vibrio_splendidus_S43_bc38__testmultiplegenomes.RAST.CDS.1025 or Vibrio_splendidus_S43_bc38__testmultiplegenomes.RAST.CDS.2494 or Vibrio_splendidus_S43_bc38__testmultiplegenomes.RAST.CDS.2481

51. 3-oxoacyl-[acyl-carrier-protein] reductase (n-C18:0) (3OAR180), EC 1.1.1.100
   3-Oxooctadecanoyl-[acyl-carrier protein] + H+ + NADPH <=> (R)-3-Hydroxyoctadecanoyl-[acyl-carrier protein] + NADP+  (cytosol)
   Genes: Vibrio_splendidus_S43_bc38__testmultiplegenomes.RAST.CDS.1023

52. 3-hydroxyacyl-[acyl-carrier-protein] dehydratase (n-C18:0) (3HAD180), EC 2.3.1.-, 4.2.1.-, 4.2.1.61
   (R)-3-Hydroxyoctadecanoyl-[acyl-carrier protein] => H2O + trans-octadec-2-enoyl-[acyl-carrier protein]  (cytosol)
   Genes: Vibrio_splendidus_S43_bc38__testmultiplegenomes.RAST.CDS.737

53. acyl-[acyl-carrier-protein] synthetase  (n-C16:1) (AACPS4)
   acyl carrier protein + ATP + Hexadecenoate (n-C16:1) => AMP + cis-hexadec-9-enoyl-[acyl-carrier protein] (n-C16:1) + Diphosphate  (cytosol)
   Genes: Vibrio_splendidus_S43_bc38__testmultiplegenomes.RAST.CDS.2352 or (Vibrio_splendidus_S43_bc38__testmultiplegenomes.RAST.CDS.1024 or Vibrio_splendidus_S43_bc38__testmultiplegenomes.RAST.CDS.2483 or Vibrio_splendidus_S43_bc38__testmultiplegenomes.RAST.CDS.2484)

54. acyl-[acyl-carrier-protein] synthetase  (n-C12:0) (AACPS7), EC 6.2.1.
   acyl carrier protein + ATP + laurate => AMP + Dodecanoyl-ACP (n-C12:0ACP) + Diphosphate  (cytosol)
   Genes: (Vibrio_splendidus_S43_bc38__testmultiplegenomes.RAST.CDS.1024 or Vibrio_splendidus_S43_bc38__testmultiplegenomes.RAST.CDS.2483 or Vibrio_splendidus_S43_bc38__testmultiplegenomes.RAST.CDS.2484) or Vibrio_splendidus_S43_bc38__testmultiplegenomes.RAST.CDS.2352

55. 3-oxoacyl-[acyl-carrier-protein] synthase (n-C14:0) (3OAS140), EC 2.3.1.86
   Dodecanoyl-ACP (n-C12:0ACP) + H+ + Malonyl-[acyl-carrier protein] => 3-Oxotetradecanoyl-[acyl-carrier protein] + acyl carrier protein + CO2  (cytosol)
   Genes: Vibrio_splendidus_S43_bc38__testmultiplegenomes.RAST.CDS.900 or Vibrio_splendidus_S43_bc38__testmultiplegenomes.RAST.CDS.1025 or Vibrio_splendidus_S43_bc38__testmultiplegenomes.RAST.CDS.2494 or Vibrio_splendidus_S43_bc38__testmultiplegenomes.RAST.CDS.2481

56. 3-oxoacyl-[acyl-carrier-protein] reductase (n-C14:0) (3OAR140), EC 1.1.1.100, 2.3.1.-, 2.3.1.85
   3-Oxotetradecanoyl-[acyl-carrier protein] + H+ + NADPH <=> (R)-3-Hydroxytetradecanoyl-[acyl-carrier protein] + NADP+  (cytosol)
   Genes: Vibrio_splendidus_S43_bc38__testmultiplegenomes.RAST.CDS.1023

57. 3-hydroxyacyl-[acyl-carrier-protein] dehydratase (n-C14:0) (3HAD140), EC 2.3.1.-, 2.3.1.85, 2.3.1.86
   (R)-3-Hydroxytetradecanoyl-[acyl-carrier protein] => H2O + trans-Tetradec-2-enoyl-[acyl-carrier protein]  (cytosol)
   Genes: Vibrio_splendidus_S43_bc38__testmultiplegenomes.RAST.CDS.1529

58. enoyl-[acyl-carrier-protein] reductase (NADH) (n-C14:0) (EAR140x), EC 2.3.1.-
   H+ + NADH + trans-Tetradec-2-enoyl-[acyl-carrier protein] => Myristoyl-ACP (n-C14:0ACP) + NAD+  (cytosol)
   Genes: Vibrio_splendidus_S43_bc38__testmultiplegenomes.RAST.CDS.3435 or Vibrio_splendidus_S43_bc38__testmultiplegenomes.RAST.CDS.2007

59. 3-oxoacyl-[acyl-carrier-protein] synthase (n-C16:0) (3OAS160), EC 2.3.1.86
   H+ + Malonyl-[acyl-carrier protein] + Myristoyl-ACP (n-C14:0ACP) => 3-Oxohexadecanoyl-[acyl-carrier protein] + acyl carrier protein + CO2  (cytosol)
   Genes: Vibrio_splendidus_S43_bc38__testmultiplegenomes.RAST.CDS.900 or Vibrio_splendidus_S43_bc38__testmultiplegenomes.RAST.CDS.2497 or Vibrio_splendidus_S43_bc38__testmultiplegenomes.RAST.CDS.1025 or Vibrio_splendidus_S43_bc38__testmultiplegenomes.RAST.CDS.2494 or Vibrio_splendidus_S43_bc38__testmultiplegenomes.RAST.CDS.2481

60. 3-oxoacyl-[acyl-carrier-protein] reductase (n-C16:0) (3OAR160), EC 1.1.1.100, 2.3.1.-, 2.3.1.85
   3-Oxohexadecanoyl-[acyl-carrier protein] + H+ + NADPH <=> R-3-hydroxypalmitoyl-[acyl-carrier protein] + NADP+  (cytosol)
   Genes: Vibrio_splendidus_S43_bc38__testmultiplegenomes.RAST.CDS.2496 or Vibrio_splendidus_S43_bc38__testmultiplegenomes.RAST.CDS.1023

61. 3-hydroxyacyl-[acyl-carrier-protein] dehydratase (n-C16:0) (3HAD160), EC 2.3.1.-, 2.3.1.85, 2.3.1.86
   R-3-hydroxypalmitoyl-[acyl-carrier protein] => H2O + trans-Hexadec-2-enoyl-[acyl-carrier protein]  (cytosol)
   Genes: Vibrio_splendidus_S43_bc38__testmultiplegenomes.RAST.CDS.737 or Vibrio_splendidus_S43_bc38__testmultiplegenomes.RAST.CDS.1529

62. enoyl-[acyl-carrier-protein] reductase (NADH) (n-C16:0) (EAR160x), EC 1.3.1.9
   H+ + NADH + trans-Hexadec-2-enoyl-[acyl-carrier protein] => NAD+ + Palmitoyl-ACP (n-C16:0ACP)  (cytosol)
   Genes: Vibrio_splendidus_S43_bc38__testmultiplegenomes.RAST.CDS.3435 or Vibrio_splendidus_S43_bc38__testmultiplegenomes.RAST.CDS.2007

63. acyl-[acyl-carrier-protein] synthetase  (n-C10:0) (AACPS8), EC 6.2.1.20
   acyl carrier protein + ATP + Decanoate (n-C10:0) => AMP + Decanoyl-ACP (n-C10:0ACP) + Diphosphate  (cytosol)
   Genes: Vibrio_splendidus_S43_bc38__testmultiplegenomes.RAST.CDS.2352 or (Vibrio_splendidus_S43_bc38__testmultiplegenomes.RAST.CDS.2483 or Vibrio_splendidus_S43_bc38__testmultiplegenomes.RAST.CDS.1024 or Vibrio_splendidus_S43_bc38__testmultiplegenomes.RAST.CDS.2484)

64. 3-oxoacyl-[acyl-carrier-protein] synthase (n-C12:0) (3OAS120), EC 2.3.1.86
   Decanoyl-ACP (n-C10:0ACP) + H+ + Malonyl-[acyl-carrier protein] => 3-Oxododecanoyl-[acyl-carrier protein] + acyl carrier protein + CO2  (cytosol)
   Genes: Vibrio_splendidus_S43_bc38__testmultiplegenomes.RAST.CDS.900 or Vibrio_splendidus_S43_bc38__testmultiplegenomes.RAST.CDS.1025 or Vibrio_splendidus_S43_bc38__testmultiplegenomes.RAST.CDS.2494 or Vibrio_splendidus_S43_bc38__testmultiplegenomes.RAST.CDS.2481

65. 3-oxoacyl-[acyl-carrier-protein] reductase (n-C12:0) (3OAR120), EC 1.1.1.100, 2.3.1.-, 2.3.1.85
   3-Oxododecanoyl-[acyl-carrier protein] + H+ + NADPH <=> (R)-3-Hydroxydodecanoyl-[acyl-carrier protein] + NADP+  (cytosol)
   Genes: Vibrio_splendidus_S43_bc38__testmultiplegenomes.RAST.CDS.1023

66. 3-hydroxyacyl-[acyl-carrier-protein] dehydratase (n-C12:0) (3HAD120), EC 2.3.1.-, 2.3.1.85, 2.3.1.86
   (R)-3-Hydroxydodecanoyl-[acyl-carrier protein] => H2O + trans-Dodec-2-enoyl-[acyl-carrier protein]  (cytosol)
   Genes: Vibrio_splendidus_S43_bc38__testmultiplegenomes.RAST.CDS.737 or Vibrio_splendidus_S43_bc38__testmultiplegenomes.RAST.CDS.1529

67. enoyl-[acyl-carrier-protein] reductase (NADH) (n-C12:0) (EAR120x), EC 2.3.1.-
   H+ + NADH + trans-Dodec-2-enoyl-[acyl-carrier protein] => Dodecanoyl-ACP (n-C12:0ACP) + NAD+  (cytosol)
   Genes: Vibrio_splendidus_S43_bc38__testmultiplegenomes.RAST.CDS.3435 or Vibrio_splendidus_S43_bc38__testmultiplegenomes.RAST.CDS.2007

68. acyl-[acyl-carrier-protein] synthetase  (n-C8:0) (AACPS9), EC 6.2.1.
   acyl carrier protein + ATP + octanoate (n-C8:0) => AMP + Octanoyl-ACP (n-C8:0ACP) + Diphosphate  (cytosol)
   Genes: Vibrio_splendidus_S43_bc38__testmultiplegenomes.RAST.CDS.2352

69. 3-oxoacyl-[acyl-carrier-protein] synthase (n-C10:0) (3OAS100), EC 2.3.1.86
   H+ + Malonyl-[acyl-carrier protein] + Octanoyl-ACP (n-C8:0ACP) => 3-Oxodecanoyl-[acyl-carrier protein] + acyl carrier protein + CO2  (cytosol)
   Genes: Vibrio_splendidus_S43_bc38__testmultiplegenomes.RAST.CDS.900 or Vibrio_splendidus_S43_bc38__testmultiplegenomes.RAST.CDS.1025 or Vibrio_splendidus_S43_bc38__testmultiplegenomes.RAST.CDS.2494 or Vibrio_splendidus_S43_bc38__testmultiplegenomes.RAST.CDS.2481

70. 3-oxoacyl-[acyl-carrier-protein] reductase (n-C10:0) (3OAR100), EC 1.1.1.100, 2.3.1.-, 2.3.1.85
   3-Oxodecanoyl-[acyl-carrier protein] + H+ + NADPH <=> (R)-3-Hydroxydecanoyl-[acyl-carrier protein] + NADP+  (cytosol)
   Genes: Vibrio_splendidus_S43_bc38__testmultiplegenomes.RAST.CDS.2496 or Vibrio_splendidus_S43_bc38__testmultiplegenomes.RAST.CDS.1023

71. 3-hydroxyacyl-[acyl-carrier-protein] dehydratase (n-C10:0) (3HAD100), EC 2.3.1.-, 2.3.1.85, 2.3.1.86
   (R)-3-Hydroxydecanoyl-[acyl-carrier protein] => H2O + trans-Dec-2-enoyl-[acyl-carrier protein]  (cytosol)
   Genes: Vibrio_splendidus_S43_bc38__testmultiplegenomes.RAST.CDS.1529

72. enoyl-[acyl-carrier-protein] reductase (NADH) (n-C10:0) (EAR100x), EC 2.3.1.-
   H+ + NADH + trans-Dec-2-enoyl-[acyl-carrier protein] => Decanoyl-ACP (n-C10:0ACP) + NAD+  (cytosol)
   Genes: Vibrio_splendidus_S43_bc38__testmultiplegenomes.RAST.CDS.2007 or Vibrio_splendidus_S43_bc38__testmultiplegenomes.RAST.CDS.3435

73. 3-oxoacyl-[acyl-carrier-protein] reductase (n-C4:0) (3OAR40), EC 1.1.1.100
   Acetoacetyl-ACP + H+ + NADPH <=> (3R)-3-Hydroxyacyl-[acyl-carrier protein] + NADP+  (cytosol)
   Genes: Vibrio_splendidus_S43_bc38__testmultiplegenomes.RAST.CDS.2496 or Vibrio_splendidus_S43_bc38__testmultiplegenomes.RAST.CDS.1023

74. 3-hydroxyacyl-[acyl-carrier-protein] dehydratase (n-C4:0) (3HAD40), EC 4.2.1.58
   (3R)-3-Hydroxyacyl-[acyl-carrier protein] => But-2-enoyl-[acyl-carrier protein] + H2O  (cytosol)
   Genes: Vibrio_splendidus_S43_bc38__testmultiplegenomes.RAST.CDS.1529

75. enoyl-[acyl-carrier-protein] reductase (NADH) (n-C4:0) (EAR40x), EC 2.3.1.-
   But-2-enoyl-[acyl-carrier protein] + H+ + NADH => Butyryl-ACP (n-C4:0ACP) + NAD+  (cytosol)
   Genes: Vibrio_splendidus_S43_bc38__testmultiplegenomes.RAST.CDS.2007 or Vibrio_splendidus_S43_bc38__testmultiplegenomes.RAST.CDS.3435

76. 3-oxoacyl-[acyl-carrier-protein] synthase (n-C6:0) (3OAS60), EC 2.3.1.86
   Butyryl-ACP (n-C4:0ACP) + H+ + Malonyl-[acyl-carrier protein] => 3-Oxohexanoyl-[acyl-carrier protein] + acyl carrier protein + CO2  (cytosol)
   Genes: Vibrio_splendidus_S43_bc38__testmultiplegenomes.RAST.CDS.900 or Vibrio_splendidus_S43_bc38__testmultiplegenomes.RAST.CDS.2497 or Vibrio_splendidus_S43_bc38__testmultiplegenomes.RAST.CDS.1025 or Vibrio_splendidus_S43_bc38__testmultiplegenomes.RAST.CDS.2494 or Vibrio_splendidus_S43_bc38__testmultiplegenomes.RAST.CDS.2481

77. 3-oxoacyl-[acyl-carrier-protein] reductase (n-C6:0) (3OAR60), EC 1.1.1.100, 2.3.1.-, 2.3.1.85
   3-Oxohexanoyl-[acyl-carrier protein] + H+ + NADPH <=> (R)-3-Hydroxyhexanoyl-[acyl-carrier protein] + NADP+  (cytosol)
   Genes: Vibrio_splendidus_S43_bc38__testmultiplegenomes.RAST.CDS.2496 or Vibrio_splendidus_S43_bc38__testmultiplegenomes.RAST.CDS.1023

78. 3-hydroxyacyl-[acyl-carrier-protein] dehydratase (n-C6:0) (3HAD60), EC 2.3.1.-, 2.3.1.85, 2.3.1.86
   (R)-3-Hydroxyhexanoyl-[acyl-carrier protein] => H2O + trans-Hex-2-enoyl-[acyl-carrier protein]  (cytosol)
   Genes: Vibrio_splendidus_S43_bc38__testmultiplegenomes.RAST.CDS.737 or Vibrio_splendidus_S43_bc38__testmultiplegenomes.RAST.CDS.1529

79. enoyl-[acyl-carrier-protein] reductase (NADH) (n-C6:0) (EAR60x), EC 2.3.1.-
   H+ + NADH + trans-Hex-2-enoyl-[acyl-carrier protein] => Hexanoyl-ACP (n-C6:0ACP) + NAD+  (cytosol)
   Genes: Vibrio_splendidus_S43_bc38__testmultiplegenomes.RAST.CDS.2007 or Vibrio_splendidus_S43_bc38__testmultiplegenomes.RAST.CDS.3435

80. 3-oxoacyl-[acyl-carrier-protein] synthase (n-C8:0) (3OAS80), EC 2.3.1.86
   H+ + Hexanoyl-ACP (n-C6:0ACP) + Malonyl-[acyl-carrier protein] => 3-Oxooctanoyl-[acyl-carrier protein] + acyl carrier protein + CO2  (cytosol)
   Genes: Vibrio_splendidus_S43_bc38__testmultiplegenomes.RAST.CDS.900 or Vibrio_splendidus_S43_bc38__testmultiplegenomes.RAST.CDS.2497 or Vibrio_splendidus_S43_bc38__testmultiplegenomes.RAST.CDS.1025 or Vibrio_splendidus_S43_bc38__testmultiplegenomes.RAST.CDS.2494 or Vibrio_splendidus_S43_bc38__testmultiplegenomes.RAST.CDS.2481

81. 3-oxoacyl-[acyl-carrier-protein] reductase (n-C8:0) (3OAR80), EC 1.1.1.100, 2.3.1.-, 2.3.1.85
   3-Oxooctanoyl-[acyl-carrier protein] + H+ + NADPH <=> (R)-3-Hydroxyoctanoyl-[acyl-carrier protein] + NADP+  (cytosol)
   Genes: Vibrio_splendidus_S43_bc38__testmultiplegenomes.RAST.CDS.2496 or Vibrio_splendidus_S43_bc38__testmultiplegenomes.RAST.CDS.1023

82. 3-hydroxyacyl-[acyl-carrier-protein] dehydratase (n-C8:0) (3HAD80), EC 2.3.1.-, 2.3.1.85, 2.3.1.86
   (R)-3-Hydroxyoctanoyl-[acyl-carrier protein] => H2O + trans-Oct-2-enoyl-[acyl-carrier protein]  (cytosol)
   Genes: Vibrio_splendidus_S43_bc38__testmultiplegenomes.RAST.CDS.737 or Vibrio_splendidus_S43_bc38__testmultiplegenomes.RAST.CDS.1529

83. enoyl-[acyl-carrier-protein] reductase (NADH) (n-C8:0) (EAR80x), EC 2.3.1.-
   H+ + NADH + trans-Oct-2-enoyl-[acyl-carrier protein] => NAD+ + Octanoyl-ACP (n-C8:0ACP)  (cytosol)
   Genes: Vibrio_splendidus_S43_bc38__testmultiplegenomes.RAST.CDS.3435 or Vibrio_splendidus_S43_bc38__testmultiplegenomes.RAST.CDS.2007

Genes: Vibrio_splendidus_S43_bc38__testmultiplegenomes.RAST.CDS.1529, Vibrio_splendidus_S43_bc38__testmultiplegenomes.RAST.CDS.737, Vibrio_splendidus_S43_bc38__testmultiplegenomes.RAST.CDS.2496, Vibrio_splendidus_S43_bc38__testmultiplegenomes.RAST.CDS.1023, Vibrio_splendidus_S43_bc38__testmultiplegenomes.RAST.CDS.900, Vibrio_splendidus_S43_bc38__testmultiplegenomes.RAST.CDS.1025, Vibrio_splendidus_S43_bc38__testmultiplegenomes.RAST.CDS.2494, Vibrio_splendidus_S43_bc38__testmultiplegenomes.RAST.CDS.2481, Vibrio_splendidus_S43_bc38__testmultiplegenomes.RAST.CDS.2497, Vibrio_splendidus_S43_bc38__testmultiplegenomes.RAST.CDS.2484, Vibrio_splendidus_S43_bc38__testmultiplegenomes.RAST.CDS.1024, Vibrio_splendidus_S43_bc38__testmultiplegenomes.RAST.CDS.2483, Vibrio_splendidus_S43_bc38__testmultiplegenomes.RAST.CDS.2352, Vibrio_splendidus_S43_bc38__testmultiplegenomes.RAST.CDS.2009, Vibrio_splendidus_S43_bc38__testmultiplegenomes.RAST.CDS.755, Vibrio_splendidus_S43_bc38__testmultiplegenomes.RAST.CDS.2007, Vibrio_splendidus_S43_bc38__testmultiplegenomes.RAST.CDS.3435, Vibrio_splendidus_S43_bc38__testmultiplegenomes.RAST.CDS.4906, Vibrio_splendidus_S43_bc38__testmultiplegenomes.RAST.CDS.4474, Vibrio_splendidus_S43_bc38__testmultiplegenomes.RAST.CDS.2403, Vibrio_splendidus_S43_bc38__testmultiplegenomes.RAST.CDS.18, Vibrio_splendidus_S43_bc38__testmultiplegenomes.RAST.CDS.605, Vibrio_splendidus_S43_bc38__testmultiplegenomes.RAST.CDS.882, Vibrio_splendidus_S43_bc38__testmultiplegenomes.RAST.CDS.2865, Vibrio_splendidus_S43_bc38__testmultiplegenomes.RAST.CDS.3361